EMBL GEMs Piscirickettsia salmonis LF 89 ATCC VR 1361: Lysine metabolism
Organism: Piscirickettsia salmonis LF 89 ATCC VR 1361
16 reactions and 5 genes.
The model file names no subsystems; reactions are grouped by the subsystem or pathway that their identifiers have in BiGG, VMH, KEGG or MetaCyc, so a group may be only a fragment of its pathway.

- L-Lysine + O2 → CO2 + H+ + H2O + 5-Aminopentanamide in the cytosol. Lysine oxygenase (EC 1.13.12.2), no gene assigned.
- H2O + 5-Aminopentanamide → 5-Aminopentanoate + Ammonia in the cytosol. APENTAMAH (EC 3.5.1.30), no gene assigned.
- 2-Oxoglutarate + 5-Aminopentanoate ⇌ L-Glutamate + 5-Oxopentanoate in the cytosol. 5-aminopentanoate:2-oxoglutarate aminotransferase (EC 2.6.1.48), no gene assigned.
- L-Glutamate + 2 Oxoadipate ⇌ 2-Oxoglutarate + L 2 Aminoadipate in the cytosol. 2 aminoadipate transaminase (EC 2.6.1.39), no gene assigned.
- H2O + NAD+ + 5-Oxopentanoate → 2 H+ + NADH + Glutarate in the cytosol. Glutarate-semialdehyde:NAD+ oxidoreductase (EC 1.2.1.20), encoded by Psal070_RS06590 or WP_017377761.1.
- ATP + CoA + Glutarate → ADP + Phosphate + Glutaryl-CoA in the cytosol. Glutaryl-CoA synthetase (EC 6.2.1.6), encoded by WP_017378341.1.
- FAD + H+ + Glutaryl-CoA → Crotonoyl-CoA + CO2 + FADH2 in the cytosol. Glutaryl-CoA dehydrogenase (citosol) (EC 1.3.99.7), no gene assigned.
- L-Lysine ⇌ D-Lysine in the cytosol. Lysine racemase (EC 5.1.1.9), no gene assigned.
- Pyruvate + D-Lysine ⇌ D-Alanine + 6-Amino-2-oxohexanoate in the cytosol. D Lysinepyruvate aminotransferase, no gene assigned.
- 6-Amino-2-oxohexanoate ⇌ H2O + Delta1-Piperideine-2-carboxylate in the cytosol. PPD2CSPp spontaneous cyclization reaction, no gene assigned.
- H+ + NADPH + Delta1-Piperideine-2-carboxylate → NADP+ + L-Pipecolate in the cytosol. L PipecolateNADP 2 oxidoreductase (EC 1.5.1.21), no gene assigned.
- O2 + L-Pipecolate → H+ + Hydrogen peroxide + 2,3,4,5-Tetrahydropyridine-2-carboxylate in the cytosol. L Pipecolateoxygen 1 6 oxidoreductase (EC 1.5.3.7), no gene assigned.
- H+ + H2O + 2,3,4,5-Tetrahydropyridine-2-carboxylate ⇌ L 2 Aminoadipate 6 semialdehyde in the cytosol. AAPSAS (EC 1.2.1.31, 1.4.1.18), no gene assigned.
- H2O + NAD+ + L 2 Aminoadipate 6 semialdehyde → 2 H+ + NADH + L 2 Aminoadipate in the cytosol. L-aminoadipate-semialdehyde dehydrogenase (NADH) (EC 1.2.1.31), no gene assigned.
- H+ + 2 Oxoadipate + Lipoamide → CO2 + S-Glutaryldihydrolipoamide in the cytosol. 2 Oxoadipatelipoamde 2 oxidoreductase decarboxylating and acceptor succinylating (EC 1.2.4.2), encoded by WP_017378340.1.
- CoA + S-Glutaryldihydrolipoamide → Dihydrolipoamide + Glutaryl-CoA in the cytosol. Glutaryl CoAdihydrolipoamide S succinyltransferase (EC 2.3.1.61), encoded by WP_017378339.1.

Genes: WP_017378341.1, WP_017378339.1, WP_017378340.1, Psal070_RS06590, WP_017377761.1